L-histidine biosynthesis in Corynebacterium pollutisoli

Class: Amino-acid biosynthesis. Proteins placed by automatic annotation (unreviewed entries).

Sub-pathway: L-histidine from 5-phospho-alpha-D-ribose 1-diphosphate
Step 1 of 9: ATP phosphoribosyltransferase (EC 2.4.2.17). Genes: hisG (SAMN06295981_1845, A0A1X7JR68)
  1-(5-phospho-beta-D-ribosyl)-ATP + diphosphate = 5-phospho-alpha-D-ribose 1-diphosphate + ATP [RHEA:18473]
Step 2 of 9: phosphoribosyl-ATP diphosphatase (EC 3.6.1.31). Genes: hisE (SAMN06295981_1846, A0A1X7JQN2)
  1-(5-phospho-beta-D-ribosyl)-ATP + H2O = 1-(5-phospho-beta-D-ribosyl)-5'-AMP + diphosphate + H(+) [RHEA:22828]
Step 3 of 9: phosphoribosyl-AMP cyclohydrolase (EC 3.5.4.19); phosphoribosyl-ATP diphosphatase (EC 3.6.1.31). Genes: hisI (SAMN06295981_0464, A0A1X7I624)
  1-(5-phospho-beta-D-ribosyl)-5'-AMP + H2O = 1-(5-phospho-beta-D-ribosyl)-5-[(5-phospho-beta-D-ribosylamino)methylideneamino]imidazole-4-carboxamide [RHEA:20049]
  1-(5-phospho-beta-D-ribosyl)-ATP + H2O = 1-(5-phospho-beta-D-ribosyl)-5'-AMP + diphosphate + H(+) [RHEA:22828]
Step 4 of 9: 1-(5-phosphoribosyl)-5-[(5-phosphoribosylamino)methylideneamino]imidazole-4-carboxamide isomerase (EC 5.3.1.16). Genes: hisA (SAMN06295981_0461, A0A1X7I615)
  1-(5-phospho-beta-D-ribosyl)-5-[(5-phospho-beta-D-ribosylamino)methylideneamino]imidazole-4-carboxamide = 5-[(5-phospho-1-deoxy-D-ribulos-1-ylimino)methylamino]-1-(5-phospho-beta-D-ribosyl)imidazole-4-carboxamide [RHEA:15469]
Step 5 of 9: imidazole glycerol-phosphate synthase (EC 4.3.2.10). Genes: hisF (SAMN06295981_0463, A0A1X7I6L7)
  5-[(5-phospho-1-deoxy-D-ribulos-1-ylimino)methylamino]-1-(5-phospho-beta-D-ribosyl)imidazole-4-carboxamide + L-glutamine = D-erythro-1-(imidazol-4-yl)glycerol 3-phosphate + 5-amino-1-(5-phospho-beta-D-ribosyl)imidazole-4-carboxamide + L-glutamate + H(+) [RHEA:24793]
Step 5 of 9: imidazole glycerol-phosphate synthase (EC 4.3.2.10); glutaminase (EC 3.5.1.2). Genes: hisH (SAMN06295981_0460, A0A1X7I614)
  5-[(5-phospho-1-deoxy-D-ribulos-1-ylimino)methylamino]-1-(5-phospho-beta-D-ribosyl)imidazole-4-carboxamide + L-glutamine = D-erythro-1-(imidazol-4-yl)glycerol 3-phosphate + 5-amino-1-(5-phospho-beta-D-ribosyl)imidazole-4-carboxamide + L-glutamate + H(+) [RHEA:24793]
  L-glutamine + H2O = L-glutamate + NH4(+) [RHEA:15889]
Step 6 of 9: imidazoleglycerol-phosphate dehydratase (EC 4.2.1.19). Genes: hisB (SAMN06295981_0457, A0A1X7I6Z7)
  D-erythro-1-(imidazol-4-yl)glycerol 3-phosphate = 3-(imidazol-4-yl)-2-oxopropyl phosphate + H2O [RHEA:11040]
Step 7 of 9: histidinol-phosphate transaminase (EC 2.6.1.9). Genes: hisC (SAMN06295981_0456, A0A1X7I6H5)
  L-histidinol phosphate + 2-oxoglutarate = 3-(imidazol-4-yl)-2-oxopropyl phosphate + L-glutamate [RHEA:23744]
Step 8 of 9: histidinol-phosphatase (EC 3.1.3.15). Genes: SAMN06295981_1503 (A0A1X7JEI0)
  L-histidinol phosphate + H2O = L-histidinol + phosphate [RHEA:14465]
Step 9 of 9: histidinol dehydrogenase (EC 1.1.1.23). Genes: hisD (SAMN06295981_0455, A0A1X7I6G7)
  L-histidinol + 2 NAD(+) + H2O = L-histidine + 2 NADH + 3 H(+) [RHEA:20641]
